EMBL GEMs Streptomyces katrae S3: Reactions with no subsystem
Organism: Streptomyces katrae S3
26 reactions and 18 genes.

- Arsenate + Reduced thioredoxin -> Arsenite + H2O + Oxidized thioredoxin in the cytosol. Arsenate reductase (thioredoxin) (EC 1.20.4.4), encoded by WP_079423216.1.
- 4-Carboxymuconolactone -> CO2 + H+ + 5-Oxo-4,5-dihydrofuran-2-acetate in the cytosol. 4 carboxymuconolactone decarboxylase (EC 4.1.1.44), no gene assigned.
- L-Glutamate + Mercaptopyruvate -> 2-Oxoglutarate + L-Cysteine in the cytosol. Cysteine transaminase irreversible (EC 2.6.1.3), encoded by WP_079430871.1.
- L-Cysteine + H+ + NADPH -> L-Alanine + Hydrogen sulfide + NADP+ in the cytosol. Cysteine lyase (nadph), encoded by WP_079425630.1.
- 0.000215957 10-Formyltetrahydrofolate + 0.497466 L-Alanine + 0.000215957 S-Adenosyl-L-methionine + 0.286451 L-Arginine + 0.233442 L-Asparagine + 0.233442 L-Aspartate + 52.4155 ATP + 0.00504062 Calcium + 0.00504062 Chloride + 0.000557809 CoA + 9.68419e-05 Co2+ + 0.129292 CTP + 0.000686609 Cu2+ + 0.0886878 L-Cysteine + 0.0253397 DATP + 0.0261638 DCTP + 0.0261638 DGTP + 0.0253397 DTTP + 0.000215957 FAD + 0.00650293 Fe2+ + 0.00756142 Fe3+ + 0.254849 L-Glutamine + 0.254849 L-Glutamate + 0.59329 Glycine + 0.208303 GTP + 47.0666 H2O + 0.0917461 L-Histidine + 0.281354 L-Isoleucine + 0.189029 Potassium + 0.436303 L-Leucine + 0.332324 L-Lysine + 0.148832 L-Methionine + 0.00840103 Magnesium + 0.000215957 5,10-Methylenetetrahydrofolate + 0.000669178 Mn2+ + 9.68419e-05 Menaquinol 8 + 0.00177318 NAD+ + 0.000432883 NADP+ + 0.179414 L-Phenylalanine + 0.214074 L-Proline + 0.000215957 Pyridoxal 5'-phosphate + 0.000215957 Riboflavin + 0.208977 L-Serine + 0.004201 Sulfate + 0.000215957 5,6,7,8-Tetrahydrofolate + 0.000215957 Thiamine diphosphate + 0.245675 L-Threonine + 0.0550478 L-Tryptophan + 0.133541 L-Tyrosine + 0.0968419 Undecaprenyl-diphospho-N-acetylmuramoyl-(N-acetylglucosamine)-L-ala-D-glu-meso-2,6-diaminopimeloyl-D-ala-D-ala + 0.139553 UTP + 0.409798 L-Valine + 0.000330231 Zinc -> 52.2462 ADP + 52.2462 H+ + 52.242 Phosphate + 0.749462 Diphosphate in the cytosol. Biomass reaction, no gene assigned.
- 2 Reduced glutathione + S-Sulfo-L-cysteine <-> L-Cysteine + Oxidized glutathione + H+ + Sulfite in the cytosol. SCYSSL, no gene assigned.
- L-Homocysteine + L-Serine -> H2O + L Cystathionine in the cytosol. Cystathionine b synthase, no gene assigned.
- H2O + L Cystathionine -> 2-Oxobutanoate + L-Cysteine + Ammonium in the cytosol. Cystathionine g lyase, encoded by WP_079428672.1.
- (S)-3-Hydroxydodecanoyl-CoA <-> H2O + Trans Dodec 2 enoyl CoA in the cytosol. 3 hydroxyacyl CoA dehydratase  3 hydroxydodecanoyl CoA, encoded by WP_079429462.1 or WP_079430627.1.
- Reduced FMN + NADP+ -> FMN + H+ + NADPH in the cytosol. NAD(P)H-flavin oxidoreductase (EC 1.5.1.39), encoded by WP_079428868.1.
- Acetoacetyl-CoA + H+ + NADH <-> NAD+ + S 3 Hydroxybutyryl CoA in the cytosol. 3 hydroxyacyl CoA dehydrogenase  acetoacetyl CoA, encoded by WP_079430556.1.
- S 3 Hydroxybutyryl CoA <-> Crotonoyl-CoA + H2O in the cytosol. 3 hydroxyacyl CoA dehydratase  3 hydroxybutanoyl CoA, encoded by WP_079429462.1 or WP_079430627.1.
- (S)-2-Acetolactate + H+ + NADPH -> (R)-2,3-Dihydroxy-3-methylbutanoate + NADP+ in the cytosol. Acetohydroxy acid isomeroreductase (EC 1.1.1.86), encoded by WP_079429921.1.
- 3-Oxohexanoyl-CoA + CoA -> Acetyl-CoA + Butanoyl-CoA in the cytosol. 3-ketoacyl-CoA thiolase (EC 2.3.1.9), encoded by WP_079426562.1 or WP_079427572.1.
- Acetoacetyl-CoA + Acetyl-CoA + H2O -> CoA + H+ + Hydroxymethylglutaryl CoA in the cytosol. Hydroxymethylglutaryl CoA synthase (ir) (EC 2.3.3.10), no gene assigned.
- 3-Oxooctanoyl-CoA + CoA -> Acetyl-CoA + Hexanoyl-CoA (n-C6:0CoA) in the cytosol. 3-ketoacyl-CoA thiolase (EC 2.3.1.9), encoded by WP_079426562.1 or WP_079427572.1.
- 3-Oxodecanoyl-CoA + CoA -> Acetyl-CoA + Octanoyl-CoA (n-C8:0CoA) in the cytosol. 3-ketoacyl-CoA thiolase (EC 2.3.1.9), encoded by WP_079426562.1 or WP_079427572.1.
- 3-Oxododecanoyl-CoA + CoA -> Acetyl-CoA + Decanoyl-CoA (n-C10:0CoA) in the cytosol. 3-ketoacyl-CoA thiolase (EC 2.3.1.9), encoded by WP_079426562.1 or WP_079427572.1.
- 3-Oxotetradecanoyl-CoA + CoA -> Acetyl-CoA + Dodecanoyl-CoA (n-C12:0CoA) in the cytosol. 3-ketoacyl-CoA thiolase (EC 2.3.1.9), encoded by WP_079426562.1 or WP_079427572.1.
- 3-Oxohexadecanoyl-CoA + CoA -> Acetyl-CoA + Tetradecanoyl-CoA (n-C14:0CoA) in the cytosol. 3-ketoacyl-CoA thiolase (EC 2.3.1.9), encoded by WP_079426562.1 or WP_079427572.1.
- Nicotinate D-ribonucleotide + Diphosphate <-> H+ + Nicotinate + 5-Phospho-alpha-D-ribose 1-diphosphate in the cytosol. Nicotinate phosphoribosyltransferase, encoded by WP_079427330.1.
- H+ + NADH + O2 -> Hydrogen peroxide + NAD+ in the cytosol. NADH oxidase (EC 1.6.3.3), encoded by WP_079430247.1 and WP_079430387.1.
- 3-Phospho-D-glyceroyl phosphate + ADP <-> 3-Phospho-D-glycerate + ATP in the cytosol. Phosphoglycerate kinase, encoded by WP_079425713.1.
- 3-Phospho-D-glycerate <-> D-Glycerate 2-phosphate in the cytosol. Phosphoglycerate mutase (EC 5.4.2.12), encoded by WP_079430125.1.
- D-Glucose 6-phosphate + H2O -> D-Glucose + Phosphate in the cytosol. PPGKr (EC 3.1.3.9), encoded by WP_079429581.1.
- H2O + Phosphonate -> H2 + Phosphate in the periplasm. Phosphonate hydrogenase (periplasm), encoded by WP_079427880.1.

Genes: WP_079423216.1, WP_079425630.1, WP_079430871.1, WP_079428672.1, WP_079429462.1, WP_079430627.1, WP_079428868.1, WP_079430556.1, WP_079429921.1, WP_079426562.1, WP_079427572.1, WP_079427330.1, WP_079430247.1, WP_079430387.1, WP_079425713.1, WP_079430125.1, WP_079429581.1, WP_079427880.1